A KEGG organism pathway
Organism: Bacillus infantis (Prokaryotes > Bacteria > Bacilli > Bacillus)
The steps and any description are KEGG's general ones. This genome's genes are matched to them by orthology.

Reaction sequence 1:
(1) Pyruvate + Thiamin diphosphate => 2-(alpha-Hydroxyethyl)thiamine diphosphate. Pyruvate + Thiamin diphosphate <=> 2-(alpha-Hydroxyethyl)thiamine diphosphate + CO2 (R00014, EC 1.2.4.1). Catalysed by pyruvate dehydrogenase E1 component subunit alpha: N288_08785; pyruvate dehydrogenase E1 component subunit beta: N288_08790.
(2) 2-(alpha-Hydroxyethyl)thiamine diphosphate + Enzyme N6-(lipoyl)lysine <=> [Dihydrolipoyllysine-residue acetyltransferase] S-acetyldihydrolipoyllysine + Thiamin diphosphate (R03270, EC 1.2.4.1). Catalysed by pyruvate dehydrogenase E1 component subunit alpha: N288_08785; pyruvate dehydrogenase E1 component subunit beta: N288_08790.
(3) [Dihydrolipoyllysine-residue acetyltransferase] S-acetyldihydrolipoyllysine => Acetyl-CoA + Enzyme N6-(dihydrolipoyl)lysine. Acetyl-CoA + Enzyme N6-(dihydrolipoyl)lysine <=> CoA + [Dihydrolipoyllysine-residue acetyltransferase] S-acetyldihydrolipoyllysine (R02569, EC 2.3.1.12). Catalysed by pyruvate dehydrogenase E2 component (dihydrolipoyllysine-residue acetyltransferase): N288_08795.
* Alternative to steps 1-3: Pyruvate => Acetyl-CoA. Pyruvate + CoA + NAD+ <=> Acetyl-CoA + CO2 + NADH + H+ (R00209, EC 1.2.1.104). Catalysed by pyruvate dehydrogenase E1 component subunit alpha: N288_08785; pyruvate dehydrogenase E1 component subunit beta: N288_08790; dihydrolipoyl dehydrogenase: N288_11530, N288_17735, N288_08800; pyruvate dehydrogenase E2 component (dihydrolipoyllysine-residue acetyltransferase): N288_08795.
(4) Enzyme N6-(dihydrolipoyl)lysine <=> Enzyme N6-(lipoyl)lysine. Enzyme N6-(dihydrolipoyl)lysine + NAD+ <=> Enzyme N6-(lipoyl)lysine + NADH + H+ (R07618, EC 1.8.1.4). Catalysed by dihydrolipoyl dehydrogenase: N288_11530, N288_17735, N288_08800.

Reaction sequence 2:
(1) Glycine + Lipoylprotein <=> [Protein]-S8-aminomethyldihydrolipoyllysine + CO2 (R03425, EC 1.4.4.2). Catalysed by glycine cleavage system P protein (glycine dehydrogenase) subunit 1: N288_17980; glycine cleavage system P protein (glycine dehydrogenase) subunit 2: N288_17975.
(2) [Protein]-S8-aminomethyldihydrolipoyllysine + Tetrahydrofolate <=> Dihydrolipoylprotein + 5,10-Methylenetetrahydrofolate + Ammonia (R04125, EC 2.1.2.10). Catalysed by glycine cleavage system T protein (aminomethyltransferase): N288_17985.
(3) Dihydrolipoylprotein <=> Lipoylprotein. Dihydrolipoylprotein + NAD+ <=> Lipoylprotein + NADH + H+ (R03815, EC 1.8.1.4). Catalysed by dihydrolipoyl dehydrogenase: N288_11530, N288_17735, N288_08800.
(4) From the substrate of step 2: Glycine + Tetrahydrofolate => Ammonia + 5,10-Methylenetetrahydrofolate. Glycine + Tetrahydrofolate + NAD+ <=> 5,10-Methylenetetrahydrofolate + Ammonia + CO2 + NADH + H+ (R01221, EC 1.4.1.27). Catalysed by glycine cleavage system P protein (glycine dehydrogenase) subunit 1: N288_17980; glycine cleavage system P protein (glycine dehydrogenase) subunit 2: N288_17975; dihydrolipoyl dehydrogenase: N288_11530, N288_17735, N288_08800; glycine cleavage system T protein (aminomethyltransferase): N288_17985; glycine cleavage system H protein: N288_21195.

Reaction sequence 3:
(1) Octanoyl-[acp] => [Glycine cleavage system H]-N6-octanoyl-L-lysine. Octanoyl-[acp] + Glycine cleavage system H <=> [Glycine cleavage system H]-N6-octanoyl-L-lysine + Acyl-carrier protein (R12428, EC 2.3.1.181). Catalysed by lipoyl(octanoyl) transferase: N288_17965.
(2) [Glycine cleavage system H]-N6-octanoyl-L-lysine => Dihydrolipoylprotein. [Glycine cleavage system H]-N6-octanoyl-L-lysine + [Fe-S] cluster scaffold protein carrying a [4Fe-4S]2+ cluster + 2 S-Adenosyl-L-methionine + 2 Reduced [2Fe-2S] ferredoxin + 8 H+ <=> Dihydrolipoylprotein + [Fe-S] cluster scaffold protein + 2 Hydrogen sulfide + 4 Fe2+ + 2 L-Methionine + 2 5'-Deoxyadenosine + 2 Oxidized [2Fe-2S] ferredoxin (R12424, EC 2.8.1.8). Catalysed by lipoyl synthase: N288_21055.
(3) Dihydrolipoylprotein => Enzyme N6-(dihydrolipoyl)lysine. Dihydrolipoylprotein + Lipoyl-carrier protein E2 <=> Glycine cleavage system H + Enzyme N6-(dihydrolipoyl)lysine (R12432, EC 2.3.1.204). Catalysed by lipoyl-[GcvH]:protein N-lipoyltransferase: N288_24040.

Further reactions:
* [Lipoyl-carrier protein E2]-N6-octanoyl-L-lysine => Enzyme N6-(dihydrolipoyl)lysine. [Lipoyl-carrier protein E2]-N6-octanoyl-L-lysine + [Fe-S] cluster scaffold protein carrying a [4Fe-4S]2+ cluster + 2 S-Adenosyl-L-methionine + 2 Reduced [2Fe-2S] ferredoxin + 8 H+ <=> Enzyme N6-(dihydrolipoyl)lysine + [Fe-S] cluster scaffold protein + 2 Hydrogen sulfide + 4 Fe2+ + 2 L-Methionine + 2 5'-Deoxyadenosine + 2 Oxidized [2Fe-2S] ferredoxin (R12423, EC 2.8.1.8). Catalysed by lipoyl synthase: N288_21055.
* Links Enzyme N6-(dihydrolipoyl)lysine + 2-Methylpropanoyl-CoA and [Dihydrolipoyllysine-residue (2-methylpropanoyl)transferase] S-(2-methylpropanoyl)dihydrolipoyllysine. 2-Methylpropanoyl-CoA + Enzyme N6-(dihydrolipoyl)lysine <=> CoA + [Dihydrolipoyllysine-residue (2-methylpropanoyl)transferase] S-(2-methylpropanoyl)dihydrolipoyllysine (R02662, EC 2.3.1.168). Catalysed by 2-oxoisovalerate dehydrogenase E2 component (dihydrolipoyl transacylase): N288_17720, N288_11525.
* Links Enzyme N6-(dihydrolipoyl)lysine + (S)-2-Methylbutanoyl-CoA and [Dihydrolipoyllysine-residue (2-methylpropanoyl)transferase] S-(2-methylbutanoyl)dihydrolipoyllysine. (S)-2-Methylbutanoyl-CoA + Enzyme N6-(dihydrolipoyl)lysine <=> CoA + [Dihydrolipoyllysine-residue (2-methylpropanoyl)transferase] S-(2-methylbutanoyl)dihydrolipoyllysine (R03174, EC 2.3.1.168). Catalysed by 2-oxoisovalerate dehydrogenase E2 component (dihydrolipoyl transacylase): N288_17720, N288_11525.
* Links Enzyme N6-(dihydrolipoyl)lysine + 3-Methylbutanoyl-CoA and [Dihydrolipoyllysine-residue (2-methylpropanoyl)transferase] S-(3-methylbutanoyl)dihydrolipoyllysine. 3-Methylbutanoyl-CoA + Enzyme N6-(dihydrolipoyl)lysine <=> CoA + [Dihydrolipoyllysine-residue (2-methylpropanoyl)transferase] S-(3-methylbutanoyl)dihydrolipoyllysine (R04097, EC 2.3.1.168). Catalysed by 2-oxoisovalerate dehydrogenase E2 component (dihydrolipoyl transacylase): N288_17720, N288_11525.
* 2-Oxoglutarate + Thiamin diphosphate => 3-Carboxy-1-hydroxypropyl-ThPP. 2-Oxoglutarate + Thiamin diphosphate <=> 3-Carboxy-1-hydroxypropyl-ThPP + CO2 (R00621, EC 1.2.4.2). Catalysed by 2-oxoglutarate dehydrogenase E1 component: N288_12450.
* 3-Carboxy-1-hydroxypropyl-ThPP + Enzyme N6-(lipoyl)lysine <=> [Dihydrolipoyllysine-residue succinyltransferase] S-succinyldihydrolipoyllysine + Thiamin diphosphate (R03316, EC 1.2.4.2). Catalysed by 2-oxoglutarate dehydrogenase E1 component: N288_12450.
* Links Thiamin diphosphate + 3-Methyl-2-oxobutanoic acid and 2-Methyl-1-hydroxypropyl-ThPP. 3-Methyl-2-oxobutanoic acid + Thiamin diphosphate <=> 2-Methyl-1-hydroxypropyl-ThPP + CO2 (R07599, EC 1.2.4.4). Catalysed by 2-oxoisovalerate dehydrogenase E1 component subunit alpha: N288_17730, N288_11515; 2-oxoisovalerate dehydrogenase E1 component subunit beta: N288_17725, N288_11520; 2-oxoisovalerate dehydrogenase E1 component: N288_23255.
* Links 2-Methyl-1-hydroxypropyl-ThPP + Enzyme N6-(lipoyl)lysine and Thiamin diphosphate + [Dihydrolipoyllysine-residue (2-methylpropanoyl)transferase] S-(2-methylpropanoyl)dihydrolipoyllysine. 2-Methyl-1-hydroxypropyl-ThPP + Enzyme N6-(lipoyl)lysine <=> [Dihydrolipoyllysine-residue (2-methylpropanoyl)transferase] S-(2-methylpropanoyl)dihydrolipoyllysine + Thiamin diphosphate (R07600, EC 1.2.4.4). Catalysed by 2-oxoisovalerate dehydrogenase E1 component subunit alpha: N288_17730, N288_11515; 2-oxoisovalerate dehydrogenase E1 component subunit beta: N288_17725, N288_11520; 2-oxoisovalerate dehydrogenase E1 component: N288_23255.
* Links Thiamin diphosphate + 4-Methyl-2-oxopentanoate and 3-Methyl-1-hydroxybutyl-ThPP. 4-Methyl-2-oxopentanoate + Thiamin diphosphate <=> 3-Methyl-1-hydroxybutyl-ThPP + CO2 (R07601, EC 1.2.4.4). Catalysed by 2-oxoisovalerate dehydrogenase E1 component subunit alpha: N288_17730, N288_11515; 2-oxoisovalerate dehydrogenase E1 component subunit beta: N288_17725, N288_11520; 2-oxoisovalerate dehydrogenase E1 component: N288_23255.
* Links 3-Methyl-1-hydroxybutyl-ThPP + Enzyme N6-(lipoyl)lysine and Thiamin diphosphate + [Dihydrolipoyllysine-residue (2-methylpropanoyl)transferase] S-(3-methylbutanoyl)dihydrolipoyllysine. 3-Methyl-1-hydroxybutyl-ThPP + Enzyme N6-(lipoyl)lysine <=> [Dihydrolipoyllysine-residue (2-methylpropanoyl)transferase] S-(3-methylbutanoyl)dihydrolipoyllysine + Thiamin diphosphate (R07602, EC 1.2.4.4). Catalysed by 2-oxoisovalerate dehydrogenase E1 component subunit alpha: N288_17730, N288_11515; 2-oxoisovalerate dehydrogenase E1 component subunit beta: N288_17725, N288_11520; 2-oxoisovalerate dehydrogenase E1 component: N288_23255.
* Links Thiamin diphosphate + (S)-3-Methyl-2-oxopentanoic acid and 2-Methyl-1-hydroxybutyl-ThPP. (S)-3-Methyl-2-oxopentanoic acid + Thiamin diphosphate <=> 2-Methyl-1-hydroxybutyl-ThPP + CO2 (R07603, EC 1.2.4.4). Catalysed by 2-oxoisovalerate dehydrogenase E1 component subunit alpha: N288_17730, N288_11515; 2-oxoisovalerate dehydrogenase E1 component subunit beta: N288_17725, N288_11520; 2-oxoisovalerate dehydrogenase E1 component: N288_23255.
* Links 2-Methyl-1-hydroxybutyl-ThPP + Enzyme N6-(lipoyl)lysine and Thiamin diphosphate + [Dihydrolipoyllysine-residue (2-methylpropanoyl)transferase] S-(2-methylbutanoyl)dihydrolipoyllysine. 2-Methyl-1-hydroxybutyl-ThPP + Enzyme N6-(lipoyl)lysine <=> [Dihydrolipoyllysine-residue (2-methylpropanoyl)transferase] S-(2-methylbutanoyl)dihydrolipoyllysine + Thiamin diphosphate (R07604, EC 1.2.4.4). Catalysed by 2-oxoisovalerate dehydrogenase E1 component subunit alpha: N288_17730, N288_11515; 2-oxoisovalerate dehydrogenase E1 component subunit beta: N288_17725, N288_11520; 2-oxoisovalerate dehydrogenase E1 component: N288_23255.
* [Dihydrolipoyllysine-residue succinyltransferase] S-glutaryldihydrolipoyllysine => Enzyme N6-(dihydrolipoyl)lysine + Glutaryl-CoA. Glutaryl-CoA + Enzyme N6-(dihydrolipoyl)lysine <=> CoA + [Dihydrolipoyllysine-residue succinyltransferase] S-glutaryldihydrolipoyllysine (R02571, EC 2.3.1.61). Catalysed by 2-oxoglutarate dehydrogenase E2 component (dihydrolipoamide succinyltransferase): N288_12445.
* [Dihydrolipoyllysine-residue succinyltransferase] S-succinyldihydrolipoyllysine => Succinyl-CoA + Enzyme N6-(dihydrolipoyl)lysine. Succinyl-CoA + Enzyme N6-(dihydrolipoyl)lysine <=> CoA + [Dihydrolipoyllysine-residue succinyltransferase] S-succinyldihydrolipoyllysine (R02570, EC 2.3.1.61). Catalysed by 2-oxoglutarate dehydrogenase E2 component (dihydrolipoamide succinyltransferase): N288_12445.
* (R)-Lipoate => Lipoyl-AMP. ATP + (R)-Lipoate <=> Diphosphate + Lipoyl-AMP (R07770, EC 6.3.1.20). Catalysed by lipoate---protein ligase: N288_07030.
* Octanoic acid => [Lipoyl-carrier protein E2]-N6-octanoyl-L-lysine. ATP + Octanoic acid + Lipoyl-carrier protein E2 <=> [Lipoyl-carrier protein E2]-N6-octanoyl-L-lysine + AMP + Diphosphate (R12429, EC 6.3.1.20). Catalysed by lipoate---protein ligase: N288_07030.
* (R)-Lipoate => Lipoylprotein. ATP + (R)-Lipoate + Glycine cleavage system H <=> Lipoylprotein + AMP + Diphosphate (R12433, EC 6.3.1.20). Catalysed by lipoate---protein ligase: N288_07030.
* Dihydrolipoate => Dihydrolipoyl-AMP. ATP + Dihydrolipoate <=> Dihydrolipoyl-AMP + Diphosphate (R12434). Catalysed by lipoate---protein ligase: N288_07030.
* (R)-Lipoate => Enzyme N6-(lipoyl)lysine. ATP + (R)-Lipoate + Lipoyl-carrier protein E2 <=> Enzyme N6-(lipoyl)lysine + AMP + Diphosphate (R12449, EC 6.3.1.20). Catalysed by lipoate---protein ligase: N288_07030.

Name of this pathway: Lipoic acid metabolism - Bacillus infantis
KEGG pathway bif00785
Class: Metabolism > Metabolism of cofactors and vitamins

Modules complete in this genome:
* Glycine cleavage system (M00621)
* Pyruvate oxidation, pyruvate => acetyl-CoA (M00307)
* Lipoic acid biosynthesis, animals and bacteria, octanoyl-ACP => dihydrolipoyl-H => dihydrolipoyl-E2 (M00883)
